LPS core biosynthesis in Aliishimia ponticola

Class: Bacterial outer membrane biogenesis. Proteins placed by automatic annotation (unreviewed entries).

Member: lipid IVA 3-deoxy-D-manno-octulosonic acid transferase (EC 2.4.99.12). Genes: E4Z66_07205 (A0A4S4NDW2), E4Z66_07210 (A0A4S4NF08), E4Z66_06575 (A0A4S4NKE2)
  lipid IVA (E. coli) + CMP-3-deoxy-beta-D-manno-octulosonate = alpha-Kdo-(2->6)-lipid IVA (E. coli) + CMP + H(+) [RHEA:28066]
